Organism: Psychroflexus salarius. Proteins placed by automatic annotation (unreviewed entries).

Sub-pathway: (S)-dihydroorotate from bicarbonate
Step 1 of 3: carbamoyl-phosphate synthase (glutamine-hydrolyzing) (EC 6.3.5.5); glutaminase (EC 3.5.1.2). Genes: carA (SAMN05444278_102230, A0A1M4U8E8)
  hydrogencarbonate + L-glutamine + 2 ATP + H2O = carbamoyl phosphate + L-glutamate + 2 ADP + phosphate + 2 H(+) [RHEA:18633]
  L-glutamine + H2O = L-glutamate + NH4(+) [RHEA:15889]
Step 2 of 3: aspartate carbamoyltransferase (EC 2.1.3.2). Genes: pyrB (SAMN05444278_10554, A0A1M4W384)
  carbamoyl phosphate + L-aspartate = N-carbamoyl-L-aspartate + phosphate + H(+) [RHEA:20013]

Sub-pathway: orotate from (S)-dihydroorotate (quinone route)
Step 1 of 1: dihydroorotate dehydrogenase (quinone) (EC 1.3.5.2). Genes: pyrD (SAMN05444278_1089, A0A1M4X8J9)
  (S)-dihydroorotate + a quinone = orotate + a quinol [RHEA:30187]

Sub-pathway: UMP from orotate
Step 1 of 2: orotate phosphoribosyltransferase (EC 2.4.2.10). Genes: pyrE (SAMN05444278_101463, A0A1M4T2K7)
  orotidine 5'-phosphate + diphosphate = orotate + 5-phospho-alpha-D-ribose 1-diphosphate [RHEA:10380]
Step 2 of 2: orotidine-5'-phosphate decarboxylase (EC 4.1.1.23). Genes: pyrF (SAMN05444278_101433, A0A1M4T129)
  orotidine 5'-phosphate + H(+) = UMP + CO2 [RHEA:11596]

Pathway: UMP biosynthesis via de novo pathway (pyrimidine metabolism) in Psychroflexus salarius.
